CTP biosynthesis via de novo pathway in Actinomadura geliboluensis

Class: Pyrimidine metabolism. Proteins placed by automatic annotation (unreviewed entries).

Sub-pathway: UDP from UMP (UMPK route)
Step 1 of 1: UMP kinase (EC 2.7.4.22). Genes: pyrH (ETD96_33385, A0A5S4GDJ6)
  UMP + ATP = UDP + ADP [RHEA:24400]

Sub-pathway: CTP from UDP
Step 2 of 2: CTP synthase (glutamine hydrolyzing) (EC 6.3.4.2). Genes: ETD96_21005 (A0A5S4GTN4)
  UTP + L-glutamine + ATP + H2O = CTP + L-glutamate + ADP + phosphate + 2 H(+) [RHEA:26426]
Step 2 of 2: CTP synthase (glutamine hydrolyzing) (EC 6.3.4.2). Genes: pyrG (ETD96_38560, A0A5S4G5U3)
  UTP + L-glutamine + ATP + H2O = CTP + L-glutamate + ADP + phosphate + 2 H(+) [RHEA:26426]
  L-glutamine + H2O = L-glutamate + NH4(+) [RHEA:15889]
  UTP + NH4(+) + ATP = CTP + ADP + phosphate + 2 H(+) [RHEA:16597]
